Pyridoxal 5'-phosphate biosynthesis in Nocardioides eburneiflavus

Class: Cofactor biosynthesis. Proteins placed by automatic annotation (unreviewed entries).

Member: pyridoxal 5'-phosphate synthase (glutamine hydrolyzing) (EC 4.3.3.6). Genes: pdxS (EXE59_18770, A0A4Z1CHT9), pdxS (EXE59_20290, A0A4Z1CIS4)
  aldehydo-D-ribose 5-phosphate + D-glyceraldehyde 3-phosphate + L-glutamine = pyridoxal 5'-phosphate + L-glutamate + phosphate + 3 H2O + H(+) [RHEA:31507]
Member: pyridoxal 5'-phosphate synthase (glutamine hydrolyzing) (EC 4.3.3.6); glutaminase (EC 3.5.1.2). Genes: pdxT (EXE59_20280, A0A4Z1CHA9)
  aldehydo-D-ribose 5-phosphate + D-glyceraldehyde 3-phosphate + L-glutamine = pyridoxal 5'-phosphate + L-glutamate + phosphate + 3 H2O + H(+) [RHEA:31507]
  L-glutamine + H2O = L-glutamate + NH4(+) [RHEA:15889]
